Thiamine biosynthesis

Organism: Populus trichocarpa
Source: Plant Reactome R-PTI-1119629; GO: thiamine biosynthetic process (GO:0009228)

Inferred computationally, by protein orthology, from the curated rice pathway; names of forms and residue numbers follow that pathway's proteins.

Parent pathway: Cofactor biosyntheses

Steps, following the curated links (steps without a link are placed after those that make their inputs):

1. phosphomethylpyrimidine kinase
hydroxymethylpyrimidine phosphate + ATP => 4-amino-5-hydroxymethyl-2-methylpyrimidine-pyrophosphate + ADP
Compartment: cytosol
Catalysed by: LOC112326841, phosphomethylpyrimidine kinase activity (EC 2.7.4.7)
Where:
  hydroxymethylpyrimidine phosphate = 4-amino-2-methyl-5-phosphooxymethylpyrimidine
  4-amino-5-hydroxymethyl-2-methylpyrimidine-pyrophosphate = 4-amino-2-methyl-5-diphosphooxymethylpyrimidine
Next: step 2

2. thiamine-phosphate diphosphorylase
4-methyl-5-(beta-hydroxyethyl)thiazole phosphate + 4-amino-5-hydroxymethyl-2-methylpyrimidine-pyrophosphate => TMP + PPi
Compartment: cytosol
Catalysed by: LOC112326841, thiamine-phosphate diphosphorylase activity (EC 2.5.1.3)
Where:
  4-methyl-5-(beta-hydroxyethyl)thiazole phosphate = 4-methyl-5-(2-phosphonooxyethyl)thiazole
  TMP = thiamine(1+) monophosphate

3. 1-deoxy-D-xylulose-5-phosphate synthase
D-glyceraldehyde-3-phosphate + PYR => 1-deoxy-D-xylulose 5-phosphate + CO2
Compartment: cytosol
Catalysed by: 1-deoxy-D-xylulose-5-phosphate synthase, 1-deoxy-D-xylulose-5-phosphate synthase activity (EC 2.2.1.7)
Where:
  D-glyceraldehyde-3-phosphate = glyceraldehyde 3-phosphate
  PYR = pyruvate
  1-deoxy-D-xylulose-5-phosphate synthase = any of Homologues of transketolase (LOC_OS05G33840.1), Homologues of transketolase (LOC_OS06G05100.1)
  Homologues of transketolase (LOC_OS05G33840.1) = any of LOC18102278, LOC7469091
  Homologues of transketolase (LOC_OS06G05100.1) = any of LOC7471571, LOC7462973
Leads on, in another pathway, to: 2-C-methyl-D-erythritol-4-phosphate+NADP+->1-deoxy-D-xylulose 5-phosphate+NADPH (in Methylerythritol phosphate pathway)

Members (5): LOC112326841, LOC18102278, LOC7462973, LOC7469091, LOC7471571